Lipoprotein biosynthesis (diacylglyceryl transfer) in Trichococcus patagoniensis

Class: Protein modification. Proteins placed by automatic annotation (unreviewed entries).

Member: phosphatidylglycerol--prolipoprotein diacylglyceryl transferase (EC 2.5.1.145). Genes: lgt (C8U37_106136, A0A2T5IMF0)
  L-cysteinyl-[prolipoprotein] + a 1,2-diacyl-sn-glycero-3-phospho-(1'-sn-glycerol) = an S-1,2-diacyl-sn-glyceryl-L-cysteinyl-[prolipoprotein] + sn-glycerol 1-phosphate + H(+) [RHEA:56712]
